Organism: Malus domestica
Source: MapMan bin assignment (PLAZA 5.0)

Genes assigned to this bin (3):
- MD17G1148700
- MD16G1035300
- MD09G1178000

MapMan bin: RNA biosynthesis > RNA polymerase II-dependent transcription > transcription co-activation > SAGA complex > SPT recruitment module > component SPT20/ADA5
Identifier: 15.3.4.3.3.3
Parent bin: RNA biosynthesis > RNA polymerase II-dependent transcription > transcription co-activation > SAGA complex > SPT recruitment module
